# Solute transport > primary active transport > P-type ATPase superfamily > P1 family > HMA P1B-type heavy metal cation-transporting ATPase

Organism: Arabidopsis thaliana
Source: MapMan bin assignment (Mercator4 X4, Ensembl Plants 39)

Genes assigned to this bin (5):
HMA2, HMA3, HMA4, PAA1, PAA2

Identifier: 24.1.2.1.1
Parent bin: Solute transport > primary active transport > P-type ATPase superfamily > P1 family
